Pathway: O-Antigen repeat unit biosynthesis - Candidatus Hamiltonella defensa (Acyrthosiphon pisum)
KEGG pathway hde00542
Organism: Candidatus Hamiltonella defensa (Acyrthosiphon pisum) (Prokaryotes > Bacteria > Enterobacteria > Williamhamiltonella)
Projected from a reference pathway through KEGG orthologs, so not all of it need apply to this organism.
Class: Metabolism > Glycan biosynthesis and metabolism

[Genes]
  rfe (HDEF_2026): UDP-GlcNAc:undecaprenylphosphate GlcNAc-1-phosphate transferase [K02851; EC 2.7.8.33, 2.7.8.35]
